Chlorella Ohadii GEM (fayazsoleymani/c_ohadii_GEM): L-isoleucine biosynthesis I (from threonine)
Organism: Chlorella ohadii
3 reactions and 2 genes.
The model file names no subsystems; reactions are grouped by the subsystem or pathway that their identifiers have in BiGG, VMH, KEGG or MetaCyc, so a group may be only a fragment of its pathway.

- S-(2E,6E)-farnesyl-L-cysteine [extracellular] + H2O [extracellular] + oxygen [extracellular] + 3.70487e-05 prot_KAI7836238.1 [0] => (2E,6E)-farnesal [extracellular] + hydrogen peroxide [extracellular] + L-cysteine [extracellular]. farnesylcysteine lyase (EC 1.8.3.5, 1.8.3.6), encoded by KAI7841413.1.
- 15-cis-phytoene [mitochondrion] => 15-cis-phytoene [cytoplasm]. tRXN_CPD-12321_mi_cy, no gene assigned.
- L-alanine [mitochondrion] + 2-oxobutanoate [mitochondrion] + 4.08616e-05 prot_KAI7841584.1 [0] => pyruvate [mitochondrion] + CPD0-1942 [mitochondrion]. L-alanine:2-oxobutanoate aminotransferase, encoded by KAI7843702.1. Closed in the default model.